Organism: Pisum sativum
Source: MapMan bin assignment (PLAZA 5.0)

Genes assigned to this bin (5):
Psat0s3833g0040, Psat6g117000, Psat4g047160, Psat7g005040, Psat6g143400

MapMan bin: Protein modification > phosphorylation > protein serine/threonine phosphatase superfamily > PPP Fe-Zn-dependent phosphatase families > PP2A-class  phosphatase complexes > regulatory component B2
Identifier: 18.4.25.1.2.4
Parent bin: Protein modification > phosphorylation > protein serine/threonine phosphatase superfamily > PPP Fe-Zn-dependent phosphatase families > PP2A-class  phosphatase complexes
